Phytohormone action > gibberellin > modification and degradation
Lotus japonicus, MapMan bin assignment (PLAZA 5.0)

Identifier: 11.6.3
Parent bin: Phytohormone action > gibberellin
Child terms with annotated genes: Phytohormone action > gibberellin > modification and degradation > gibberellin modification enzyme (ELA) (2); Phytohormone action > gibberellin > modification and degradation > gibberellin-A12 hydration enzyme (GAS2) (2); Phytohormone action > gibberellin > modification and degradation > gibberellin 2-oxidase (Ga2-Ox) (7)

Phytohormone action > gibberellin > modification and degradation > gibberellin modification enzyme (ELA) (2):
- Lj1g0014891
- Lj3g0001005

Phytohormone action > gibberellin > modification and degradation > gibberellin-A12 hydration enzyme (GAS2) (2):
- Lj5g0003047
- Lj1g0012139

Phytohormone action > gibberellin > modification and degradation > gibberellin 2-oxidase (Ga2-Ox) (7):
Lj3g0012310 Lj3g0016320 Lj4g0004269 Lj4g0006719 Lj5g0005772 Lj6g0004474 Lj6g0023910
